Gut microbiome atlas model msp_0650: Pentose and glucuronate interconversions
Organism: unclassified Agathobaculum (metagenomic species pangenome msp_0650)
15 reactions.
The model file names no subsystems; reactions are grouped by the subsystem or pathway that their identifiers have in BiGG, VMH, KEGG or MetaCyc, so a group may be only a fragment of its pathway.

reaction | equation | compartment | EC | gene rule | PMID
2,5-dioxopentanoate:NADP+ 5-oxidoreductase | H2O + NADP + 2,5-Dioxopentanoate -> NADPH + 2-Oxoglutarate + 2 H+ | cytosol | 1.2.1.26 | - | -
UDPglucose:NAD+ oxidoreductase | H2O + 2 NAD + UDP-glucose -> 2 NADH + 3 H+ + UDPglucuronate | cytosol | 1.1.1.22 | - | -
D-xylose:NAD+ 1-oxidoreductase | NAD + Xylose <-> NADH + H+ + D-Xylonolactone | cytosol | 1.1.1.175, 1.1.1.121 | - | -
D-xylose:NADP+ 1-oxidoreductase | NADP + Xylose <-> NADPH + H+ + D-Xylonolactone | cytosol | 1.1.1.179 | - | -
ATP:D-ribulose 5-phosphotransferase | ATP + D-Ribulose -> ADP + D-Ribulose5-phosphate | cytosol | 2.7.1.16, 2.7.1.47 | - | -
D-Altronate hydro-lyase | D-Altronate -> H2O + 2-keto-3-deoxygluconate | cytosol | 4.2.1.7 | - | -
2-Dehydro-3-deoxy-D-gluconate:NAD+ 5-oxidoreductase | NADH + H+ + 2,5-Diketo-3-deoxy-D-gluconate -> NAD + 2-keto-3-deoxygluconate | cytosol | 1.1.1.125, 1.1.1.127 | - | -
ATP:D-xylulose 5-phosphotransferase | ATP + D-Lyxulose -> ADP + D-Xylulose5-phosphate | cytosol | 2.7.1.17 | - | -
L-Arabinose ketol-isomerase | L-Arabinose <-> L-Ribulose | cytosol | 5.3.1.4 | - | -
ATP:L-ribulose 5-phosphotransferase | ATP + L-Ribulose -> ADP + L-ribulose-5-phosphate | cytosol | 2.7.1.16 | - | -
D-Lyxose ketol-isomerase | D-Lyxulose <-> D-Lyxose | cytosol | 5.3.1.15 | - | -
ATP:L-rhamnulose 1-phosphotransferase | ATP + L-Lyxulose <-> ADP + L-Xylulose 1-phosphate | cytosol | 2.7.1.5 | - | -
D-Mannonate:NAD+ 5-oxidoreductase | NAD + D-Mannonate <-> NADH + H+ + D-Fructuronate | cytosol | 1.1.1.57 | - | -
CTP:D-ribitol-5-phosphate cytidylyltransferase | CTP + Ribitol 5-phosphate <-> PPi + CDP-ribitol | cytosol | 2.7.7.40 | - | -
beta-D-Glucuronoside glucuronosohydrolase | H2O + Glucuronide -> Alcohol + Glucuronate | cytosol | 3.2.1.31 | - | -